A KEGG organism pathway
Organism: Vespa velutina (Asian hornet) (Eukaryotes > Animals > Insects > Hymenoptera)
The steps and any description are KEGG's general ones. This genome's genes are matched to them by orthology.

## Genes
- 124955794: polyubiquitin-B [K04551]
- Ubi-p63E (124948045): polyubiquitin-A isoform X1 [K08770]
- RpL40 (124952780): ubiquitin-60S ribosomal protein L40 [K02927]
- RpS27A (124948693): ubiquitin-40S ribosomal protein S27a [K02977]
- 124950898: ubiquitin-40S ribosomal protein S27a-like isoform X1 [K02977]
- Uba1 (124950351): ubiquitin-like modifier-activating enzyme 1 [K03178; EC 6.2.1.45]
- Aos1 (124951008): SUMO-activating enzyme subunit 1 isoform X1 [K10684; EC 6.2.1.45]
- Uba2 (124950689): SUMO-activating enzyme subunit 2 isoform X1 [K10685; EC 6.2.1.45]
- Uba3 (124955401): NEDD8-activating enzyme E1 catalytic subunit [K10686; EC 6.2.1.64]
- Ubc6 (124949697): ubiquitin-conjugating enzyme E2-17 kDa isoform X1 [K10573; EC 2.3.2.23]
- vih (124952272): ubiquitin-conjugating enzyme E2 C isoform X1 [K06688; EC 2.3.2.23]
- eff (124952517): ubiquitin-conjugating enzyme E2-17 kDa [K06689; EC 2.3.2.23]
- Ubc2 (124947612): ubiquitin-conjugating enzyme E2-24 kDa isoform X1 [K20217; EC 2.3.2.23]
- 124951906: NEDD8-conjugating enzyme UBE2F-like isoform X1 [K10687; EC 2.3.2.34]
- Ube2g1 (124956021): ubiquitin-conjugating enzyme E2 G1 [K10575; EC 2.3.2.23]
- Ubc7 (124947265): ubiquitin-conjugating enzyme E2 G2 isoform X1 [K04555; EC 2.3.2.23]
- UbcE2H (124951277): ubiquitin-conjugating enzyme E2 H [K10576; EC 2.3.2.23]
- lwr (124957149): SUMO-conjugating enzyme UBC9-B [K10577]
- 124951397: ubiquitin-conjugating enzyme E2 J1-like [K10578; EC 2.3.2.23]
- 124956278: ubiquitin-conjugating enzyme E2 J2 isoform X1 [K04554; EC 2.3.2.23]
- Ubc4 (124954302): ubiquitin-conjugating enzyme E2-22 kDa isoform X1 [K04649; EC 2.3.2.23]
- Ubc10 (124952156): ubiquitin-conjugating enzyme E2 L3-like isoform X1 [K04552; EC 2.3.2.23]
- UbcE2M (124947468): NEDD8-conjugating enzyme Ubc12 [K10579; EC 2.3.2.34]
- 124947165: ubiquitin-conjugating enzyme E2 N [K10580; EC 2.3.2.23]
- 124955546: (E3-independent) E2 ubiquitin-conjugating enzyme UBE2O [K10581; EC 2.3.2.24]
- 124955741: ubiquitin-conjugating enzyme E2Q-like protein CG4502 isoform X1 [K10582; EC 2.3.2.23]
- 124949374: ubiquitin-conjugating enzyme E2 Q2 [K10582; EC 2.3.2.23]
- 124946532: ubiquitin-conjugating enzyme E2 R2 [K02207; EC 2.3.2.23]
- 124953348: ubiquitin-conjugating enzyme E2 S isoform X1 [K10583; EC 2.3.2.23]
- 124957855: ubiquitin-conjugating enzyme E2 W [K10688; EC 2.3.2.23, 2.3.2.25]
- Bruce (124947146): baculoviral IAP repeat-containing protein 6 isoform X1 [K10586; EC 2.3.2.23]
- Ube3a (124956944): ubiquitin-protein ligase E3A isoform X1 [K10587; EC 2.3.2.26]
- 124953827: ubiquitin-protein ligase E3B isoform X1 [K10588; EC 2.3.2.26]
- 124954856: ubiquitin-protein ligase E3C [K10589; EC 2.3.2.26]
- Smurf (124948230): E3 ubiquitin-protein ligase SMURF2 isoform X1 [K04678; EC 2.3.2.26]
- Su(dx) (124955023): E3 ubiquitin-protein ligase Su(dx) [K05633; EC 2.3.2.26]
- ctrip (124956984): E3 ubiquitin-protein ligase TRIP12 isoform X1 [K10590; EC 2.3.2.26]
- Nedd4 (124953201): E3 ubiquitin-protein ligase Nedd-4 isoform X1 [K10591; EC 2.3.2.26]
- HUWE1 (124952379): E3 ubiquitin-protein ligase HUWE1 isoform X1 [K10592; EC 2.3.2.26]
- hyd (124951916): E3 ubiquitin-protein ligase UBR5 isoform X1 [K10593; EC 2.3.2.26]
- HERC2 (124946577): E3 ubiquitin-protein ligase HERC2 isoform X1 [K10595; EC 2.3.2.26]
- Herc4 (124955820): probable E3 ubiquitin-protein ligase HERC4 isoform X1 [K10615; EC 2.3.2.26]
- Ube4A (124952518): ubiquitin conjugation factor E4 A [K10596; EC 2.3.2.27]
- Ube4B (124952702): ubiquitin conjugation factor E4 B [K10597; EC 2.3.2.27]
- STUB1 (124947010): E3 ubiquitin-protein ligase CHIP [K09561; EC 2.3.2.27]
- 124947606: RING-type E3 ubiquitin-protein ligase PPIL2 [K10598; EC 5.2.1.8]
- Prp19 (124953956): pre-mRNA-processing factor 19 [K10599; EC 2.3.2.27]
- 124949241: RING finger protein 37 [K10600; EC 2.3.2.27]
- Cbl (124946603): E3 ubiquitin-protein ligase CBL-B-B isoform X1 [K04707; EC 2.3.2.27]
- park (124957686): E3 ubiquitin-protein ligase parkin [K04556; EC 2.3.2.31]
- 124950984: E3 ubiquitin-protein ligase SIAH1-like isoform X1 [K04506; EC 2.3.2.27]
- Traf6 (124947452): TNF receptor-associated factor 6 [K03175; EC 2.3.2.27]
- Rchy1 (124949355): RING finger and CHY zinc finger domain-containing protein 1 [K10144; EC 2.3.2.27]
- Diap2 (124955219): baculoviral IAP repeat-containing protein 7-like isoform X1 [K16060]
- 124951285: baculoviral IAP repeat-containing protein 8-like isoform X1 [K16061]
- 124955222: baculoviral IAP repeat-containing protein 7-B-like [K16061]
- 124949463: putative inhibitor of apoptosis [K16061]
- Su(var)2-10 (124950224): E3 SUMO-protein ligase PIAS2 isoform X1 [K04706; EC 2.3.2.-]
- sip3 (124950454): E3 ubiquitin-protein ligase synoviolin A [K10601; EC 2.3.2.27]
- Fancl (124950421): E3 ubiquitin-protein ligase FANCL isoform X1 [K10606; EC 2.3.2.27]
- 124947157: uncharacterized protein LOC124947157 isoform X1 [K10608; EC 2.3.2.27]
- Roc1a (124955442): RING-box protein 1A [K03868; EC 2.3.2.32]
- Cul1 (124951227): cullin-1 [K03347]
- SkpA (124957285): S-phase kinase-associated protein 1 [K03094]
- slmb (124953161): beta-TrCP isoform X1 [K03362]
- 124951699: S-phase kinase-associated protein 2-like isoform X1 [K03875]
- 124951703: S-phase kinase-associated protein 2-like isoform X1 [K03875]
- ago (124952132): F-box/WD repeat-containing protein 7 [K10260]
- Cul2 (124950565): cullin-2 [K03870]
- EloC (124948448): elongin-C isoform X1 [K03872]
- EloB (124949161): elongin-B [K03873]
- 124954999: von Hippel-Lindau disease tumor suppressor [K03871]
- Cul3 (124952144): cullin-3 [K03869]
- Keap1 (124946713): kelch-like ECH-associated protein 1B isoform X1 [K10456]
- RhoBTB (124949182): rho-related BTB domain-containing protein 1 isoform X1 [K07868]
- Cul4 (124951405): cullin-4A [K10609]
- pic (124950347): DNA damage-binding protein 1 [K10610]
- abo (124947480): DET1 homolog [K10571]
- Roc2 (124952571): RING-box protein 2 [K10611]
- Cul5 (124955417): cullin-5 [K10612]
- lmgA (124956719): anaphase-promoting complex subunit 11 [K03358]
- morula (124948301): anaphase-promoting complex subunit 2 [K03349]
- fzy (124955115): cell division cycle protein 20 homolog isoform X1 [K03363]
- fzr (124952212): fizzy-related protein homolog [K03364]
- shtd (124950144): anaphase-promoting complex subunit 1 isoform X1 [K03348]
- Cdc27 (124948121): cell division cycle protein 27 homolog isoform X1 [K03350]
- APC4 (124956870): anaphase-promoting complex subunit 4 [K03351]
- ida (124956959): anaphase-promoting complex subunit 5 [K03352]
- Cdc16 (124953713): cell division cycle protein 16 homolog isoform X1 [K03353]
- APC7 (124952054): anaphase-promoting complex subunit 7 [K03354]
- Cdc23 (124949460): cell division cycle protein 23 homolog isoform X1 [K03355]
- APC10 (124950851): anaphase-promoting complex subunit 10 [K03357]
- 124955525: anaphase-promoting complex subunit 13 [K12456]
- 124953641: anaphase-promoting complex subunit 15 [K25228]

This pathway is Ubiquitin mediated proteolysis - Vespa velutina (Asian hornet).
KEGG pathway vve04120
Class: Genetic Information Processing > Folding, sorting and degradation

Protein ubiquitination plays an important role in eukaryotic cellular processes. It mainly functions as a signal for 26S proteasome dependent protein degradation. The addition of ubiquitin to proteins being degraded is performed by a reaction cascade consisting of three enzymes, named E1 (ubiquitin activating enzyme), E2 (ubiquitin conjugating enzyme), and E3 (ubiquitin ligase). Each E3 has specificity to its substrate, or proteins to be targeted by ubiquitination. Many E3s are discovered in eukaryotes and they are classified into four types: HECT type, U-box type, single RING-finger type, and multi-subunit RING-finger type. Multi-subunit RING-finger E3s are exemplified by cullin-Rbx E3s and APC/C. They consist of a RING-finger-containing subunit (RBX1 or RBX2) that functions to bind E2s, a scaffold-like cullin molecule, adaptor proteins, and a target recognizing subunit that binds substrates.

## Related pathways
- Proteasome
